Organism: Solanum tuberosum
Source: MapMan bin assignment (Mercator4 v7, UniTato)

Catalytic component *(KAE1) (1):
Soltu.DM.02G011620

2 (2):
Soltu.DM.06G034570, Soltu.DM.08G003960

Component *(CGI121) (1):
Soltu.DM.01G047780

Regulatory component *(PCC1) (1):
Soltu.DM.03G022290

MapMan bin: RNA processing > tRNA modification > N6-threonylcarbamoyladenosine modification > N6-threonylcarbamoyladenosine biosynthesis > KEOPS/EKC threonylcarbamoyl-AMP synthase complex
Identifier: 15.5.4.1.1
Parent bin: RNA processing > tRNA modification > N6-threonylcarbamoyladenosine modification > N6-threonylcarbamoyladenosine biosynthesis
Child terms with annotated genes: RNA processing > tRNA modification > N6-threonylcarbamoyladenosine modification > N6-threonylcarbamoyladenosine biosynthesis > KEOPS/EKC threonylcarbamoyl-AMP synthase complex > catalytic component *(KAE1) (1); 15 > 5 > 4 > 1 > 1 > 2 (2); RNA processing > tRNA modification > N6-threonylcarbamoyladenosine modification > N6-threonylcarbamoyladenosine biosynthesis > KEOPS/EKC threonylcarbamoyl-AMP synthase complex > tRNA-binding component *(CGI121) (1); RNA processing > tRNA modification > N6-threonylcarbamoyladenosine modification > N6-threonylcarbamoyladenosine biosynthesis > KEOPS/EKC threonylcarbamoyl-AMP synthase complex > regulatory component *(PCC1) (1)
